Sdhaf4
Organism: Mus musculus (translated from human by orthology)
Evidence: text mining, prediction, high-throughput screens or automatic expansion of pathway diagrams; not curated as such by hand
Identifier: Q8BTE0
Protein name: Succinate dehydrogenase assembly factor 4, mitochondrial

Text-mined or predicted regulation:
- Transcription factors without a cited paper, each regulates transcription of Sdhaf4: Cebpa, E2f4, Egr1, Ets1, Fos, Gata3, Stat1 [PAZAR, DoRothEA confidence D]